# RNA processing > organelle machinery > pre-mRNA splicing > plastidial RNA splicing > splicing factor (CFM3)

Organism: Calamus simplicifolius
Source: MapMan bin assignment (PLAZA 5.0)

Genes assigned to this bin (4):
CALSI_Maker00014373, CALSI_Maker00001987, CALSI_Maker00010755, CALSI_Maker00038557

Identifier: 16.11.4.1.3
Parent bin: RNA processing > organelle machinery > pre-mRNA splicing > plastidial RNA splicing
